Organism: Setaria viridis
Source: MapMan bin assignment (PLAZA 5.0)

Genes assigned to this bin (3):
- LOC117847064 (importin subunit beta-1)
- LOC117847497 (importin subunit beta-1)
- LOC117863966 (importin subunit beta-1)

MapMan bin: Protein translocation > nucleus > nucleocytoplasmic transport > cargo receptor activities > import karyopherin (IMB1)
Identifier: 23.5.1.2.2
Parent bin: Protein translocation > nucleus > nucleocytoplasmic transport > cargo receptor activities
